4-aminobutanoate degradation in Rhodamnia argentea

Class: Amino-acid degradation. Proteins placed by automatic annotation (unreviewed entries).

Member: succinate-semialdehyde dehydrogenase (NAD(+)) (EC 1.2.1.24); succinate-semialdehyde dehydrogenase [NAD(P)(+)] (EC 1.2.1.16). Genes: LOC115736415 (A0A8B8NPW5)
  succinate semialdehyde + NAD(+) + H2O = succinate + NADH + 2 H(+) [RHEA:13217]
